Nutrient uptake
Lotus japonicus, MapMan bin assignment (PLAZA 5.0)

Identifier: 25
Child terms with annotated genes: Nutrient uptake > nitrogen assimilation (47); Nutrient uptake > sulfur assimilation (10); Nutrient uptake > phosphorus assimilation (33); Nutrient uptake > metal homeostasis (85)

Nutrient uptake > nitrogen assimilation (47):
Lj2g0024646, Lj1g0005026, Lj4g0014874, Lj3g0006940, Lj5g0009313, Lj1g0016313, Lj3g0000918, Lj4g0011384, Lj2g0012148, Lj2g0026149, Lj4g0019286, Lj3g0019294, Lj3g0025903, Lj4g0002152, Lj1g0027622, Lj4g0000846, LjContig00141g0019694, Lj1g0011681, Lj2g0016436, Lj6g0003883, Lj5g0009161, Lj6g0011884, Lj3g0004356, Lj1g0007879, Lj4g0001204,
Lj1g0021641, Lj4g0023681, Lj2g0026992, Lj4g0004632, Lj4g0007813, Lj4g0018858, Lj2g0021880, Lj1g0006166, Lj3g0000235, Lj1g0019275, Lj1g0015562, Lj1g0010014, Lj5g0025579, Lj3g0025413, Lj2g0007197, Lj5g0012884, Lj3g0001136, Lj2g0001941, Lj2g0009032, Lj5g0011154, Lj4g0021906, Lj2g0009146

Nutrient uptake > sulfur assimilation (10):
Lj2g0015524 Lj3g0013987 Lj4g0021358 Lj4g0010279 Lj1g0013072 Lj2g0023419 Lj6g0003909 Lj2g0025838 Lj1g0020420 Lj5g0008342

Nutrient uptake > phosphorus assimilation (33):
Lj1g0001013, Lj1g0004377, Lj1g0004867, Lj1g0006108, Lj1g0011542, Lj1g0015641, Lj1g0019646, Lj1g0020923, Lj1g0021773, Lj1g0022189, Lj2g0000428, Lj2g0013903, Lj2g0020731, Lj3g0012563, Lj4g0004399, Lj4g0005199, Lj4g0011745, Lj4g0020503, Lj5g0002137, Lj5g0005767, Lj5g0008276, Lj5g0011025, Lj5g0011693, Lj5g0014235, Lj5g0018469,
Lj5g0025383, Lj5g0026548, Lj6g0001688, Lj6g0003717, Lj6g0005928, Lj6g0025008, Lj6g0025942, LjContig00408g0001121

Nutrient uptake > metal homeostasis (85):
- Lj1g0002824
- Lj1g0006381
- Lj1g0010827
- Lj1g0014872
- Lj1g0017441
- Lj1g0018827
- Lj1g0019171
- Lj1g0019186
- Lj1g0019653
- Lj1g0022554
- Lj1g0023054
- Lj1g0024560
- Lj1g0025264
- Lj1g0025356
- Lj1g0026011
- Lj1g0028156
- Lj2g0002533
- Lj2g0002834
- Lj2g0011379
- Lj2g0013602
- Lj2g0016227
- Lj2g0018109
- Lj2g0020275
- Lj2g0022269
- Lj2g0024101
- Lj2g0025414
- Lj3g0001422
- Lj3g0002714
- Lj3g0003103
- Lj3g0004103
- Lj3g0006710
- Lj3g0008180
- Lj3g0008754
- Lj3g0010852
- Lj3g0011406
- Lj3g0011869
- Lj3g0013175
- Lj3g0013915
- Lj3g0014017
- Lj3g0014463
- Lj3g0016767
- Lj3g0019531
- Lj3g0020213
- Lj3g0022418
- Lj3g0024272
- Lj3g0024962
- Lj3g0025170
- Lj3g0025542
- Lj3g0027074
- Lj3g0027438
- Lj3g0027471
- Lj3g0027522
- Lj4g0020467
- Lj4g0022968
- Lj4g0023024
- Lj4g0023607
- Lj4g0023804
- Lj4g0024645
- Lj4g0027138
- Lj5g0002157
- Lj5g0003680
- Lj5g0004306
- Lj5g0005318
- Lj5g0008172
- Lj5g0008191
- Lj5g0008999
- Lj5g0010665
- Lj5g0010758
- Lj5g0010811
- Lj5g0024145
- Lj6g0002396
- Lj6g0005792
- Lj6g0008025
- Lj6g0016384
- Lj6g0019314
- Lj6g0019583
- Lj6g0023137
- Lj6g0027116
- Lj6g0027804
- Lj6g0028057
- LjContig00047_ERROPOS266959g0007637
- LjContig00081g0026703
- LjContig00310g0027848
- LjContig00357g0001337
- LjContig00564g0025705
